Lysine degradation - Sulfurospirillum multivorans
KEGG pathway smul00310
Organism: Sulfurospirillum multivorans (Prokaryotes > Bacteria > Campylobacterota > Sulfurospirillum)
Genes are placed on KEGG's reference pathway by orthology. The organism may not use every step.
Class: Metabolism > Amino acid metabolism

## Reactions
D-Lysine <=> 6-Amino-2-oxohexanoate. D-Lysine + 2-Oxo acid <=> 6-Amino-2-oxohexanoate + D-Amino acid (R02851, EC 2.6.1.21). Catalysed by D-alanine transaminase: dat (SMUL_1272).
4-Trimethylammoniobutanal => 4-Trimethylammoniobutanoate. 4-Trimethylammoniobutanal + NAD+ + H2O <=> 4-Trimethylammoniobutanoate + NADH + H+ (R03283, EC 1.2.1.3). Catalysed by aldehyde dehydrogenase (NAD+): SMUL_0213.
